Carbohydrate-active enzymes of one genome, by CAZy family (locus or protein name [GenBank protein]).
Glycoside Hydrolases (GH) in 32 proteins; GlycosylTransferases (GT) in 48 proteins; Polysaccharide Lyases (PL) in 3 proteins; Carbohydrate Esterases (CE) in 4 proteins; Auxiliary Activitys (AA) in 1 proteins; Carbohydrate-Binding Modules (CBM) in 13 proteins

GH3 (2): F22031_23230 [AJD63339.1]; F22031_30760 [AJD64742.1]
GH13 (3): F22031_28505 [AJD64322.1]; F22031_28560 [AJD64333.1]; F22031_28565 [AJD64334.1]
GH17+GT2 (1): F22031_01825 [AJD59333.1]
GH18+CBM12 (1): F22031_27545 [AJD64138.1]
GH19 (4): F22031_24610 [AJD63599.1]; F22031_04530 [AJD59840.1]; F22031_15760 [AJD61940.1]; F22031_19500 [AJD62639.1]
GH23 (3): F22031_18755 [AJD62500.1]; F22031_23145 [AJD63324.1]; F22031_23975 [AJD63484.1]
GH23+CBM50+CBM50+CBM50 (1): F22031_30240 [AJD64649.1]
GH39 (1): F22031_27875 [AJD64202.1]
GH50 (1): F22031_02505 [AJD59463.1]
GH73 (1): F22031_02295 [AJD59421.1]
GH77 (1): F22031_28500 [AJD64321.1]
GH102 (1): F22031_01520 [AJD59273.1]
GH103 (4): F22031_05995 [AJD60107.1]; F22031_17365 [AJD62241.1]; F22031_17405 [AJD62249.1]; F22031_01785 [AJD59325.1]
GH166+CE21 (1): F22031_22910 [AJD63279.1]
GH186 (1): F22031_09605 (MdoG) [AJD60779.1]
GHnc (3): F22031_27915 [AJD64210.1]; F22031_23450 [AJD63383.1]; F22031_17370 [AJD62242.1]
GT1 (1): F22031_20635 [AJD62859.1]
GT2 (10): F22031_04915 [AJD59903.1]; F22031_08205 [AJD60512.1]; F22031_09190 [AJD60697.1]; F22031_09600 [AJD60778.1]; F22031_20260 [AJD62786.1]; F22031_20325 [AJD62799.1]; F22031_27895 [AJD64206.1]; F22031_02005 [AJD59366.1]; F22031_02690 [AJD59497.1]; F22031_01110 [AJD59194.1]
GT2+GT2 (1): F22031_02240 [AJD59410.1]
GT4 (18): F22031_05305 [AJD59972.1]; F22031_09210 [AJD60701.1]; F22031_09240 [AJD60707.1]; F22031_11660 [AJD61165.1]; F22031_11665 [AJD61166.1]; F22031_11700 [AJD61173.1]; F22031_11705 [AJD61174.1]; F22031_22080 [AJD63131.1]; F22031_22440 [AJD63198.1]; F22031_22935 [AJD63284.1]; F22031_27865 [AJD64200.1]; F22031_27870 [AJD64201.1]; F22031_27880 [AJD64203.1]; F22031_11670 [AJD61167.1]; F22031_01105 [AJD59193.1]; F22031_03565 [AJD59660.1]; F22031_01115 [AJD59195.1]; F22031_01135 [AJD59199.1]
GT5 (1): F22031_28490 [AJD64319.1]
GT9 (3): F22031_09245 [AJD60708.1]; F22031_09250 [AJD60709.1]; F22031_03950 [AJD59734.1]
GT19 (1): F22031_19755 [AJD62690.1]
GT28 (1): F22031_05835 (MurG) [AJD60075.1]
GT30 (1): F22031_09130 [AJD60685.1]
GT35 (1): F22031_28610 [AJD64341.1]
GT51 (3): F22031_07545 [AJD60389.1]; F22031_09430 [AJD60745.1]; F22031_14405 (MtgA) [AJD61685.1]
GT83 (1): F22031_20245 [AJD62783.1]
GT104 (1): F22031_24045 [AJD63497.1]
GT119 (2): F22031_05840 [AJD60076.1]; F22031_17360 [AJD62240.1]
GT121 (1): F22031_09185 [AJD60696.1]
GT126 (1): F22031_22405 [AJD63194.1]
PL5 (1): F22031_20295 (AlgL) [AJD62793.1]
PL7 (2): F22031_30440 [AJD64681.1]; F22031_01805 [AJD59329.1]
CE4 (1): F22031_00440 [AJD59068.1]
CE9 (1): F22031_18790 [AJD62507.1]
CE11 (1): F22031_05805 [AJD60069.1]
AA10+CBM73 (1): F22031_03515 [AJD59650.1]
CBM48+GH13 (3): F22031_28495 [AJD64320.1]; F22031_28515 [AJD64324.1]; F22031_28555 [AJD64332.1]
CBM50 (5): F22031_08770 [AJD60619.1]; F22031_08900 [AJD60642.1]; F22031_10195 [AJD60886.1]; F22031_12445 [AJD61315.1]; F22031_19855 [AJD62710.1]
CBMnc+CBM22 (1): F22031_24720 [AJD63618.1]

Name of this entry: Pseudomonas aeruginosa F22031.